Vitamin B6 metabolism in unclassified Clostridiales Family XIII. Incertae Sedis (metagenomic species pangenome msp_1053)
Subsystem of Gut microbiome atlas model msp_1053, a genome-scale metabolic model of unclassified Clostridiales Family XIII. Incertae Sedis (metagenomic species pangenome msp_1053). It holds 6 reactions.
The model file names no subsystems; reactions are grouped by the subsystem or pathway that their identifiers have in BiGG, VMH, KEGG or MetaCyc, so a group may be only a fragment of its pathway.

reaction | equation | compartment | EC | gene rule | PMID
ATP:pyridoxal 5'-phosphotransferase | ATP + Pyridoxal → ADP + Pyridoxal phosphate | cytosol | 2.7.1.35 | - | -
ATP:pyridoxal 5'-phosphotransferase | ATP + Pyridoxol → ADP + Pyridoxine phosphate | cytosol | 2.7.1.35 | - | -
ATP:pyridoxal 5'-phosphotransferase | ATP + PM → ADP + Pyridoxamine phosphate | cytosol | 2.7.1.35 | - | -
4-phospho-D-erythronate:NAD+ 2-oxidoreductase | NAD + 4-Phosphoerythronate ⇌ NADH + H+ + 2-Oxo-3-hydroxy-4-phosphobutanoate | cytosol | 1.1.1.290 | - | -
O-Phospho-4-hydroxy-L-threonine:2-oxoglutarate aminotransferase | 2-Oxoglutarate + 4-(Phosphonooxy)-threonine ⇌ L-Glutamate + 2-Oxo-3-hydroxy-4-phosphobutanoate | cytosol | 2.6.1.52 | - | -
O-Phospho-4-hydroxy-L-threonine phospho-lyase (adding water) | H2O + 4-(Phosphonooxy)-threonine → Phosphate + H+ + 4-Hydroxy-L-threonine | cytosol | 4.2.3.1 | - | -